Pathway: Alanine, aspartate and glutamate metabolism - Francisella marina
KEGG pathway fmi00250
Organism: Francisella marina (Prokaryotes > Bacteria > other Gammaproteobacteria > Francisella)
Derived from the reference map by orthology, which does not show that the pathway is active here.
Class: Metabolism > Amino acid metabolism

GABA (gamma-Aminobutyrate) shunt (module M00027, partly present)
(1) L-Glutamate => 4-Aminobutanoate. L-Glutamate <=> 4-Aminobutanoate + CO2 (R00261, EC 4.1.1.15). Catalysed by glutamate decarboxylase: F0R74_07950.
(2) 4-Aminobutanoate <=> Succinate semialdehyde. Reaction R01648 or R10178. No gene is listed for this step.
(3) Succinate semialdehyde => Succinate. Succinate semialdehyde + NAD+ + H2O <=> Succinate + NADH + H+ (R00713, EC 1.2.1.16). Catalysed by succinate-semialdehyde dehydrogenase / glutarate-semialdehyde dehydrogenase: F0R74_09020. Alternatively: Succinate semialdehyde + NADP+ + H2O <=> Succinate + NADPH + H+ (R00714, EC 1.2.1.16, 1.2.1.79). Catalysed by succinate-semialdehyde dehydrogenase / glutarate-semialdehyde dehydrogenase: F0R74_09020.

Further reactions
L-Glutamate <=> Ammonia + 2-Oxoglutarate. L-Glutamate + NADP+ + H2O <=> 2-Oxoglutarate + Ammonia + NADPH + H+ (R00248, EC 1.4.1.4). Catalysed by glutamate dehydrogenase (NADP+): F0R74_06570.
L-Glutamate => L-Glutamine. ATP + L-Glutamate + Ammonia <=> ADP + Orthophosphate + L-Glutamine (R00253, EC 6.3.1.2). Catalysed by glutamine synthetase: F0R74_09275.
L-Glutamine => Ammonia + L-Glutamate. L-Glutamine + H2O <=> L-Glutamate + Ammonia (R00256, EC 3.5.1.2, 6.3.5.5). Catalysed by glutaminase: glsA (F0R74_09270); carbamoyl-phosphate synthase large subunit: carB (F0R74_08520); carbamoyl-phosphate synthase small subunit: carA (F0R74_08525).
L-Glutamine => Carbamoyl phosphate. 2 ATP + L-Glutamine + HCO3- + H2O <=> 2 ADP + Orthophosphate + L-Glutamate + Carbamoyl phosphate (R00575, EC 6.3.5.5). Catalysed by carbamoyl-phosphate synthase large subunit: carB; carbamoyl-phosphate synthase small subunit: carA.
2-Oxoglutaramate => 2-Oxoglutarate. 2-Oxoglutaramate + H2O <=> 2-Oxoglutarate + Ammonia (R00269, EC 3.5.1.3). Catalysed by omega-amidase: F0R74_05710.
L-Glutamine => D-Glucosamine 6-phosphate. L-Glutamine + D-Fructose 6-phosphate <=> L-Glutamate + D-Glucosamine 6-phosphate (R00768, EC 2.6.1.16). Catalysed by glutamine---fructose-6-phosphate transaminase (isomerizing): glmS (F0R74_00790), F0R74_04335.
L-Glutamine => 5-Phosphoribosylamine. 5-Phosphoribosylamine + Diphosphate + L-Glutamate <=> L-Glutamine + 5-Phospho-alpha-D-ribose 1-diphosphate + H2O (R01072, EC 2.4.2.14). Catalysed by amidophosphoribosyltransferase: purF (F0R74_07945).
(S)-1-Pyrroline-5-carboxylate <=> L-Glutamate. (S)-1-Pyrroline-5-carboxylate + NAD+ + 2 H2O <=> L-Glutamate + NADH + H+ (R00707, EC 1.2.1.88). Catalysed by RHH-type transcriptional regulator, proline utilization regulon repressor / proline dehydrogenase / delta 1-pyrroline-5-carboxylate dehydrogenase: putA (F0R74_04150).
(S)-1-Pyrroline-5-carboxylate <=> L-Glutamate. (S)-1-Pyrroline-5-carboxylate + NADP+ + 2 H2O <=> L-Glutamate + NADPH + H+ (R00708, EC 1.2.1.88). Catalysed by RHH-type transcriptional regulator, proline utilization regulon repressor / proline dehydrogenase / delta 1-pyrroline-5-carboxylate dehydrogenase: putA.
2-Oxosuccinamate => Oxaloacetate. 2-Oxosuccinamate + H2O <=> Oxaloacetate + Ammonia (R00348, EC 3.5.1.3). Catalysed by omega-amidase: F0R74_05710.
L-Aspartate <=> Oxaloacetate. L-Aspartate + 2-Oxoglutarate <=> Oxaloacetate + L-Glutamate (R00355, EC 2.6.1.1). Catalysed by aspartate aminotransferase: F0R74_00445, F0R74_04235, F0R74_08095.
L-Aspartate => Oxaloacetate. L-Aspartate + H2O + Oxygen <=> Oxaloacetate + Ammonia + Hydrogen peroxide (R00357, EC 1.4.3.16). Catalysed by L-aspartate oxidase: nadB (F0R74_02710).
L-Aspartate => L-Alanine. L-Aspartate <=> L-Alanine + CO2 (R00397, EC 4.1.1.12). Catalysed by aspartate 4-decarboxylase: F0R74_00170.
L-Asparagine => L-Aspartate. L-Asparagine + H2O <=> L-Aspartate + Ammonia (R00485, EC 3.5.1.1). Catalysed by L-asparaginase: ansA (F0R74_02120); L-asparaginase / beta-aspartyl-peptidase: F0R74_04750.
L-Aspartate => N6-(1,2-Dicarboxyethyl)-AMP. GTP + IMP + L-Aspartate <=> GDP + Orthophosphate + N6-(1,2-Dicarboxyethyl)-AMP (R01135, EC 6.3.4.4). Catalysed by adenylosuccinate synthase: F0R74_09300.
N6-(1,2-Dicarboxyethyl)-AMP => Fumarate. N6-(1,2-Dicarboxyethyl)-AMP <=> Fumarate + AMP (R01083, EC 4.3.2.2). Catalysed by adenylosuccinate lyase: F0R74_07910.
L-Aspartate => N-Carbamoyl-L-aspartate. Carbamoyl phosphate + L-Aspartate <=> Orthophosphate + N-Carbamoyl-L-aspartate (R01397, EC 2.1.3.2). Catalysed by aspartate carbamoyltransferase catalytic subunit: pyrB (F0R74_08515).
L-Aspartate => N-(L-Arginino)succinate. ATP + L-Citrulline + L-Aspartate <=> AMP + Diphosphate + N-(L-Arginino)succinate (R01954, EC 6.3.4.5). Catalysed by argininosuccinate synthase: F0R74_09775.
N-(L-Arginino)succinate => Fumarate. N-(L-Arginino)succinate <=> Fumarate + L-Arginine (R01086, EC 4.3.2.1). Catalysed by argininosuccinate lyase: argH (F0R74_09770).

Compounds on the reference map, across all species
Ammonia; Pyruvate; L-Glutamate; 2-Oxoglutarate; Oxaloacetate; L-Alanine; Succinate; L-Aspartate; L-Glutamine; Fumarate; L-Asparagine; Citrate; Carbamoyl phosphate; Succinate semialdehyde; 4-Aminobutanoate; D-Glucosamine 6-phosphate; D-Aspartate; N-Carbamoyl-L-aspartate; 2-Oxoglutaramate; N-Acetyl-L-aspartate; 2-Oxosuccinamate; 5-Phosphoribosylamine; N-(L-Arginino)succinate; N6-(1,2-Dicarboxyethyl)-AMP; (S)-1-Pyrroline-5-carboxylate; N-Acetylaspartylglutamate; beta-Citryl-L-glutamate; N-Acetylaspartylglutamylglutamate

Related pathways
Glycolysis / Gluconeogenesis; Citrate cycle (TCA cycle); Arginine biosynthesis; Purine metabolism; Pyrimidine metabolism; Glycine, serine and threonine metabolism; Monobactam biosynthesis; Lysine biosynthesis; Arginine and proline metabolism; Histidine metabolism; beta-Alanine metabolism; Cyanoamino acid metabolism; D-Amino acid metabolism; Glutathione metabolism; Amino sugar and nucleotide sugar metabolism; Pyruvate metabolism; Glyoxylate and dicarboxylate metabolism; Butanoate metabolism; C5-Branched dibasic acid metabolism; Nicotinate and nicotinamide metabolism; Pantothenate and CoA biosynthesis; Porphyrin metabolism; Nitrogen metabolism
